UMP biosynthesis via de novo pathway in Syntrophotalea acetylenica

Class: Pyrimidine metabolism. Proteins placed by automatic annotation (unreviewed entries).

Sub-pathway: (S)-dihydroorotate from bicarbonate
Step 1 of 3: carbamoyl-phosphate synthase (glutamine-hydrolyzing) (EC 6.3.5.5); glutaminase (EC 3.5.1.2). Genes: carA (A7E75_13170, A0A1L3GIZ8)
  hydrogencarbonate + L-glutamine + 2 ATP + H2O = carbamoyl phosphate + L-glutamate + 2 ADP + phosphate + 2 H(+) [RHEA:18633]
  L-glutamine + H2O = L-glutamate + NH4(+) [RHEA:15889]
Step 1 of 3: carbamoyl-phosphate synthase (glutamine-hydrolyzing) (EC 6.3.5.5); carbamoyl-phosphate synthase (ammonia) (EC 6.3.4.16). Genes: carB (A7E75_05140, A0A1L3GEU6), carB (A7E75_13175, A0A1L3GIT9)
  hydrogencarbonate + L-glutamine + 2 ATP + H2O = carbamoyl phosphate + L-glutamate + 2 ADP + phosphate + 2 H(+) [RHEA:18633]
  hydrogencarbonate + NH4(+) + 2 ATP = carbamoyl phosphate + 2 ADP + phosphate + 2 H(+) [RHEA:18029]
Step 2 of 3: aspartate carbamoyltransferase (EC 2.1.3.2). Genes: pyrB (A7E75_13160, A0A1L3GIU2)
  carbamoyl phosphate + L-aspartate = N-carbamoyl-L-aspartate + phosphate + H(+) [RHEA:20013]
Step 3 of 3: dihydroorotase (EC 3.5.2.3). Genes: pyrC (A7E75_13165, A0A1L3GIW3)
  (S)-dihydroorotate + H2O = N-carbamoyl-L-aspartate + H(+) [RHEA:24296]

Sub-pathway: UMP from orotate
Step 1 of 2: orotate phosphoribosyltransferase (EC 2.4.2.10). Genes: pyrE (A7E75_11365, A0A1L3GI25)
  orotidine 5'-phosphate + diphosphate = orotate + 5-phospho-alpha-D-ribose 1-diphosphate [RHEA:10380]
Step 2 of 2: orotidine-5'-phosphate decarboxylase (EC 4.1.1.23). Genes: pyrF (A7E75_03550, A0A1L3GE42)
  orotidine 5'-phosphate + H(+) = UMP + CO2 [RHEA:11596]

Not placed at a step:
Member. Genes: pyrD (A7E75_11195, A0A1L3GHV5)
  (S)-dihydroorotate + A = orotate + AH2 [RHEA:18073]
Other members. Genes: pyrK (A7E75_11190, A0A1L3GHW6)
